# Peptidoglycan biosynthesis - Bacillaceae bacterium IKA-2
KEGG pathway bbam00550
Organism: Bacillaceae bacterium IKA-2 (Prokaryotes > Bacteria > Bacilli > unclassified Bacillaceae)
Genes are placed on KEGG's reference pathway by orthology. The organism may not use every step.
Only part of this genome's gene assignments is listed here.
Class: Metabolism > Glycan biosynthesis and metabolism

Reactions
- UDP-N-acetyl-alpha-D-glucosamine => UDP-N-acetyl-3-(1-carboxyvinyl)-D-glucosamine. Phosphoenolpyruvate + UDP-N-acetyl-alpha-D-glucosamine <=> UDP-N-acetyl-3-(1-carboxyvinyl)-D-glucosamine + Orthophosphate (R00660, EC 2.5.1.7). Catalysed by UDP-N-acetylglucosamine 1-carboxyvinyltransferase: murA (RJD24_02250).
- UDP-N-acetyl-3-(1-carboxyvinyl)-D-glucosamine => UDP-N-acetylmuramate. UDP-N-acetylmuramate + NAD+ <=> UDP-N-acetyl-3-(1-carboxyvinyl)-D-glucosamine + NADH + H+ (R03191, EC 1.3.1.98). Catalysed by UDP-N-acetylmuramate dehydrogenase: murB (RJD24_13915).
- UDP-N-acetylmuramate => UDP-N-acetylmuramoyl-L-alanine. ATP + UDP-N-acetylmuramate + L-Alanine <=> ADP + Orthophosphate + UDP-N-acetylmuramoyl-L-alanine (R03193, EC 6.3.2.8). Catalysed by UDP-N-acetylmuramate--alanine ligase: murC (RJD24_16765).
- UDP-N-acetylmuramoyl-L-alanine => UDP-N-acetylmuramoyl-L-alanyl-D-glutamate. ATP + UDP-N-acetylmuramoyl-L-alanine + D-Glutamate <=> ADP + Orthophosphate + UDP-N-acetylmuramoyl-L-alanyl-D-glutamate (R02783, EC 6.3.2.9). Catalysed by UDP-N-acetylmuramoylalanine--D-glutamate ligase: murD (RJD24_13930).
- UDP-N-acetylmuramoyl-L-alanyl-gamma-D-glutamyl-L-lysine + D-Alanyl-D-alanine => UDPMurNAc(oyl-L-Ala-D-gamma-Glu-L-Lys-D-Ala-D-Ala). ATP + UDP-N-acetylmuramoyl-L-alanyl-gamma-D-glutamyl-L-lysine + D-Alanyl-D-alanine <=> ADP + Orthophosphate + UDPMurNAc(oyl-L-Ala-D-gamma-Glu-L-Lys-D-Ala-D-Ala) (R04573, EC 6.3.2.10). Catalysed by UDP-N-acetylmuramoyl-tripeptide--D-alanyl-D-alanine ligase: murF (RJD24_13940), murF (RJD24_14805), murF (RJD24_14815), murF (RJD24_14835), murF (RJD24_14840).
- UDPMurNAc(oyl-L-Ala-D-gamma-Glu-L-Lys-D-Ala-D-Ala) + di-trans,poly-cis-Undecaprenyl phosphate => MurAc(oyl-L-Ala-D-gamma-Glu-L-Lys-D-Ala-D-Ala)-diphospho-undecaprenol. UDPMurNAc(oyl-L-Ala-D-gamma-Glu-L-Lys-D-Ala-D-Ala) + di-trans,poly-cis-Undecaprenyl phosphate <=> UMP + MurAc(oyl-L-Ala-D-gamma-Glu-L-Lys-D-Ala-D-Ala)-diphospho-undecaprenol (R05629, EC 2.7.8.13). Catalysed by phospho-N-acetylmuramoyl-pentapeptide-transferase: mraY (RJD24_13935).
- MurAc(oyl-L-Ala-D-gamma-Glu-L-Lys-D-Ala-D-Ala)-diphospho-undecaprenol => Undecaprenyl-diphospho-N-acetylmuramoyl-(N-acetylglucosamine)-L-alanyl-gamma-D-glutamyl-L-lysyl-D-alanyl-D-alanine. MurAc(oyl-L-Ala-D-gamma-Glu-L-Lys-D-Ala-D-Ala)-diphospho-undecaprenol + UDP-N-acetyl-alpha-D-glucosamine <=> Undecaprenyl-diphospho-N-acetylmuramoyl-(N-acetylglucosamine)-L-alanyl-gamma-D-glutamyl-L-lysyl-D-alanyl-D-alanine + UDP (R05662, EC 2.4.1.227). Catalysed by UDP-N-acetylglucosamine--N-acetylmuramyl-(pentapeptide) pyrophosphoryl-undecaprenol N-acetylglucosamine transferase: murG (RJD24_13920).
- UDP-N-acetylmuramoyl-L-alanyl-gamma-D-glutamyl-meso-2,6-diaminopimelate + D-Alanyl-D-alanine => UDP-N-acetylmuramoyl-L-alanyl-D-glutamyl-6-carboxy-L-lysyl-D-alanyl-D-alanine. ATP + UDP-N-acetylmuramoyl-L-alanyl-gamma-D-glutamyl-meso-2,6-diaminopimelate + D-Alanyl-D-alanine <=> ADP + Orthophosphate + UDP-N-acetylmuramoyl-L-alanyl-D-glutamyl-6-carboxy-L-lysyl-D-alanyl-D-alanine (R04617, EC 6.3.2.10). Catalysed by UDP-N-acetylmuramoyl-tripeptide--D-alanyl-D-alanine ligase: murF.
- UDP-N-acetylmuramoyl-L-alanyl-D-glutamyl-6-carboxy-L-lysyl-D-alanyl-D-alanine + di-trans,poly-cis-Undecaprenyl phosphate => Undecaprenyl-diphospho-N-acetylmuramoyl-L-alanyl-D-glutamyl-meso-2,6-diaminopimeloyl-D-alanyl-D-alanine. UDP-N-acetylmuramoyl-L-alanyl-D-glutamyl-6-carboxy-L-lysyl-D-alanyl-D-alanine + di-trans,poly-cis-Undecaprenyl phosphate <=> UMP + Undecaprenyl-diphospho-N-acetylmuramoyl-L-alanyl-D-glutamyl-meso-2,6-diaminopimeloyl-D-alanyl-D-alanine (R05630, EC 2.7.8.13). Catalysed by phospho-N-acetylmuramoyl-pentapeptide-transferase: mraY.
- Undecaprenyl-diphospho-N-acetylmuramoyl-L-alanyl-D-glutamyl-meso-2,6-diaminopimeloyl-D-alanyl-D-alanine => Undecaprenyl-diphospho-N-acetylmuramoyl-(N-acetylglucosamine)-L-alanyl-D-glutamyl-meso-2,6-diaminopimeloyl-D-alanyl-D-alanine. Undecaprenyl-diphospho-N-acetylmuramoyl-L-alanyl-D-glutamyl-meso-2,6-diaminopimeloyl-D-alanyl-D-alanine + UDP-N-acetyl-alpha-D-glucosamine <=> Undecaprenyl-diphospho-N-acetylmuramoyl-(N-acetylglucosamine)-L-alanyl-D-glutamyl-meso-2,6-diaminopimeloyl-D-alanyl-D-alanine + UDP (R05032, EC 2.4.1.227). Catalysed by UDP-N-acetylglucosamine--N-acetylmuramyl-(pentapeptide) pyrophosphoryl-undecaprenol N-acetylglucosamine transferase: murG.
- UDP-N-acetyl-3-(1-carboxyvinyl)-D-glucosamine => UDP-N-acetylmuramate. UDP-N-acetylmuramate + NADP+ <=> UDP-N-acetyl-3-(1-carboxyvinyl)-D-glucosamine + NADPH + H+ (R03192, EC 1.3.1.98). Catalysed by UDP-N-acetylmuramate dehydrogenase: murB.
- di-trans,poly-cis-Undecaprenyl diphosphate => di-trans,poly-cis-Undecaprenyl phosphate. di-trans,poly-cis-Undecaprenyl diphosphate + H2O <=> di-trans,poly-cis-Undecaprenyl phosphate + Orthophosphate (R05627, EC 3.6.1.27). Catalysed by undecaprenyl-diphosphatase: uppP (RJD24_05600).

Other genes on the map
- spoVE (RJD24_13925): peptidoglycan glycosyltransferase [K03588; EC 2.4.99.28]
- ftsW (RJD24_16910): peptidoglycan glycosyltransferase [K03588; EC 2.4.99.28]
- RJD24_16695: transglycosylase domain-containing protein [K03693]
- rodA (RJD24_16905): peptidoglycan glycosyltransferase [K05837; EC 2.4.99.28]
- RJD24_01940: PBP1A family penicillin-binding protein [K21464; EC 2.4.99.28, 3.4.16.4]
